Organism: Chlorobaculum limnaeum. Proteins placed by automatic annotation (unreviewed entries).

Sub-pathway: L-serine from 3-phospho-D-glycerate
Step 3 of 3: phosphoserine phosphatase (EC 3.1.3.3). Genes: BIU88_00645 (A0A1D8D203)
  O-phospho-L-serine + H2O = L-serine + phosphate [RHEA:21208]
  O-phospho-D-serine + H2O = D-serine + phosphate [RHEA:24873]

Pathway: L-serine biosynthesis (amino-acid biosynthesis) in Chlorobaculum limnaeum.
